L-histidine biosynthesis in Nocardia veterana

Class: Amino-acid biosynthesis. Proteins placed by automatic annotation (unreviewed entries).

Sub-pathway: L-histidine from 5-phospho-alpha-D-ribose 1-diphosphate
Step 1 of 9: ATP phosphoribosyltransferase (EC 2.4.2.17). Genes: hisG (HGA07_13750, A0A7X6RII6)
  1-(5-phospho-beta-D-ribosyl)-ATP + diphosphate = 5-phospho-alpha-D-ribose 1-diphosphate + ATP [RHEA:18473]
Step 2 of 9: phosphoribosyl-ATP diphosphatase (EC 3.6.1.31). Genes: hisE (HGA07_13745, A0A7X6RHZ2)
  1-(5-phospho-beta-D-ribosyl)-ATP + H2O = 1-(5-phospho-beta-D-ribosyl)-5'-AMP + diphosphate + H(+) [RHEA:22828]
Step 3 of 9: phosphoribosyl-AMP cyclohydrolase (EC 3.5.4.19); phosphoribosyl-ATP diphosphatase (EC 3.6.1.31). Genes: hisI (HGA07_28380, A0A7X6M355)
  1-(5-phospho-beta-D-ribosyl)-5'-AMP + H2O = 1-(5-phospho-beta-D-ribosyl)-5-[(5-phospho-beta-D-ribosylamino)methylideneamino]imidazole-4-carboxamide [RHEA:20049]
  1-(5-phospho-beta-D-ribosyl)-ATP + H2O = 1-(5-phospho-beta-D-ribosyl)-5'-AMP + diphosphate + H(+) [RHEA:22828]
Step 4 of 9: 1-(5-phosphoribosyl)-5-[(5-phosphoribosylamino)methylideneamino]imidazole-4-carboxamide isomerase (EC 5.3.1.16). Genes: priA (HGA07_28365, A0A7X6M525)
  1-(5-phospho-beta-D-ribosyl)-5-[(5-phospho-beta-D-ribosylamino)methylideneamino]imidazole-4-carboxamide = 5-[(5-phospho-1-deoxy-D-ribulos-1-ylimino)methylamino]-1-(5-phospho-beta-D-ribosyl)imidazole-4-carboxamide [RHEA:15469]
Step 5 of 9: imidazole glycerol-phosphate synthase (EC 4.3.2.10). Genes: hisF (HGA07_28375, A0A7X6M5D2)
  5-[(5-phospho-1-deoxy-D-ribulos-1-ylimino)methylamino]-1-(5-phospho-beta-D-ribosyl)imidazole-4-carboxamide + L-glutamine = D-erythro-1-(imidazol-4-yl)glycerol 3-phosphate + 5-amino-1-(5-phospho-beta-D-ribosyl)imidazole-4-carboxamide + L-glutamate + H(+) [RHEA:24793]
Step 5 of 9: imidazole glycerol-phosphate synthase (EC 4.3.2.10); glutaminase (EC 3.5.1.2). Genes: hisH (HGA07_28355, A0A7X6RL88)
  5-[(5-phospho-1-deoxy-D-ribulos-1-ylimino)methylamino]-1-(5-phospho-beta-D-ribosyl)imidazole-4-carboxamide + L-glutamine = D-erythro-1-(imidazol-4-yl)glycerol 3-phosphate + 5-amino-1-(5-phospho-beta-D-ribosyl)imidazole-4-carboxamide + L-glutamate + H(+) [RHEA:24793]
  L-glutamine + H2O = L-glutamate + NH4(+) [RHEA:15889]
Step 6 of 9: imidazoleglycerol-phosphate dehydratase (EC 4.2.1.19). Genes: hisB (HGA07_28350, A0A7X6RKM0)
  D-erythro-1-(imidazol-4-yl)glycerol 3-phosphate = 3-(imidazol-4-yl)-2-oxopropyl phosphate + H2O [RHEA:11040]
Step 7 of 9: histidinol-phosphate transaminase (EC 2.6.1.9). Genes: hisC (HGA07_28345, A0A7X6RKP2)
  L-histidinol phosphate + 2-oxoglutarate = 3-(imidazol-4-yl)-2-oxopropyl phosphate + L-glutamate [RHEA:23744]
Step 8 of 9: histidinol-phosphatase (EC 3.1.3.15). Genes: hisN (HGA07_10470, A0A7X6LY65)
  L-histidinol phosphate + H2O = L-histidinol + phosphate [RHEA:14465]
Step 9 of 9: histidinol dehydrogenase (EC 1.1.1.23). Genes: hisD (HGA07_28340, A0A7X6RKS3)
  L-histidinol + 2 NAD(+) + H2O = L-histidine + 2 NADH + 3 H(+) [RHEA:20641]
